PHAs Metabolism in Tessaracoccus lapidicaptus IPBSL 7
Subsystem of EMBL GEMs Tessaracoccus lapidicaptus IPBSL 7, a genome-scale metabolic model of Tessaracoccus lapidicaptus IPBSL 7. It holds 8 reactions and 1 gene.
The model file names no subsystems; reactions are grouped by the subsystem or pathway that their identifiers have in BiGG, VMH, KEGG or MetaCyc, so a group may be only a fragment of its pathway.

reaction | equation | compartment | EC | gene rule | PMID
3 Hydroxyacyl ACPCoA Transacylase | (R)-3-Hydroxydecanoyl-[acyl-carrier protein] + CoA ⇌ Acyl carrier protein + (R)-Hydroxydecanoyl-CoA | cytosol | - | - | -
3 Hydroxyacyl ACPCoA Transacylase | (R)-3-Hydroxydodecanoyl-[acyl-carrier protein] + CoA ⇌ Acyl carrier protein + (R)-3-Hydroxydodecanoyl-CoA | cytosol | - | - | -
3 Hydroxyacyl ACPCoA Transacylase | (R)-3-Hydroxytetradecanoyl-[acyl-carrier protein] + CoA ⇌ Acyl carrier protein + (R)-3-hydroxytetradecanoyl-coa | cytosol | - | - | -
3 Hydroxyacyl ACPCoA Transacylase | (R)-3-Hydroxyoctanoyl-[acyl-carrier protein] + CoA ⇌ Acyl carrier protein + (R)-Hydroxyoctanoyl-CoA | cytosol | - | - | -
3R  3 Hydroxyacyl CoANADP oxidoreductase | 3-Oxooctanoyl-CoA + H+ + NADPH ⇌ NADP+ + (R)-Hydroxyoctanoyl-CoA | cytosol | 1.1.1.36 | WP_068752708.1 | -
3R  3 Hydroxyacyl CoANADP oxidoreductase | 3-Oxotetradecanoyl-CoA + H+ + NADPH ⇌ NADP+ + (R)-3-hydroxytetradecanoyl-coa | cytosol | 1.1.1.36 | WP_068752708.1 | -
R  Hydroxyacyl CoANADP oxidoreductase | 3-Oxododecanoyl-CoA + H+ + NADPH ⇌ NADP+ + (R)-3-Hydroxydodecanoyl-CoA | cytosol | - | WP_068752708.1 | -
3R  3 Hydroxyacyl CoANADP oxidoreductase | 3-Oxodecanoyl-CoA + H+ + NADPH ⇌ NADP+ + (R)-Hydroxydecanoyl-CoA | cytosol | 1.1.1.36 | WP_068752708.1 | -